Cobalamine/B12 biosynthesis in Candidatus Caldarchaeum subterraneum

Genome GCA_000270325.1 (Nitrososphaerota); 1 of 24 orthologous groups present.

- PduO, Cob(II)alamin adenosyltransferase (COG2096; EC 2.5.1.17): CSUB_C1453 (BAJ51304.1, 170 aa)
  (1) 2 cob(II)alamin + reduced [electron-transfer flavoprotein] + 2 ATP = 2 adenosylcob(III)alamin + 2 triphosphate + oxidized [electron-transfer flavoprotein] + 3 H(+). (2) 2 cob(II)yrinate a,c diamide + reduced [electron-transfer flavoprotein] + 2 ATP = 2 adenosylcob(III)yrinate a,c-diamide + 2 triphosphate + oxidized [electron-transfer flavoprotein] + 3 H(+)
Not found in this genome: CysG (COG0007), CobF (COG2243), CobJ (COG1010), CobM (COG2875), CobK (COG2099), CobL (COG2241), CobL (COG2242), CobH (COG2082), CobB (COG1797), CobN (COG1429), CobT2 (COG4547), BtuR (COG2109), CobQ (COG1492), CbiB (COG1270), CobY (COG2266), CobU (COG2087), CobS (COG0368), CbiK (COG4822), SirB (COG2138), CbiG (COG2073), CbiD (COG1903), CobT (COG2038), CbiZ (COG1865)
